UMP biosynthesis via de novo pathway in Pseudohaliea rubra DSM 19751

Class: Pyrimidine metabolism. Proteins placed by automatic annotation (unreviewed entries).

Sub-pathway: (S)-dihydroorotate from bicarbonate
Step 1 of 3: carbamoyl-phosphate synthase (glutamine-hydrolyzing) (EC 6.3.5.5); glutaminase (EC 3.5.1.2). Genes: carA (HRUBRA_02661, A0A095VNL1)
  hydrogencarbonate + L-glutamine + 2 ATP + H2O = carbamoyl phosphate + L-glutamate + 2 ADP + phosphate + 2 H(+) [RHEA:18633]
  L-glutamine + H2O = L-glutamate + NH4(+) [RHEA:15889]
Step 1 of 3: carbamoyl-phosphate synthase (glutamine-hydrolyzing) (EC 6.3.5.5); carbamoyl-phosphate synthase (ammonia) (EC 6.3.4.16). Genes: carB (HRUBRA_02662, A0A095WVL1)
  hydrogencarbonate + L-glutamine + 2 ATP + H2O = carbamoyl phosphate + L-glutamate + 2 ADP + phosphate + 2 H(+) [RHEA:18633]
  hydrogencarbonate + NH4(+) + 2 ATP = carbamoyl phosphate + 2 ADP + phosphate + 2 H(+) [RHEA:18029]
Step 2 of 3: aspartate carbamoyltransferase (EC 2.1.3.2). Genes: HRUBRA_01679 (A0A095VQK6)
  carbamoyl phosphate + L-aspartate = N-carbamoyl-L-aspartate + phosphate + H(+) [RHEA:20013]
Step 3 of 3: dihydroorotase (EC 3.5.2.3). Genes: pyrC (HRUBRA_02701, A0A095VNP5)
  (S)-dihydroorotate + H2O = N-carbamoyl-L-aspartate + H(+) [RHEA:24296]

Sub-pathway: UMP from orotate
Step 1 of 2: orotate phosphoribosyltransferase (EC 2.4.2.10). Genes: pyrE (HRUBRA_01205, A0A095XWX1)
  orotidine 5'-phosphate + diphosphate = orotate + 5-phospho-alpha-D-ribose 1-diphosphate [RHEA:10380]
Step 2 of 2: orotidine-5'-phosphate decarboxylase (EC 4.1.1.23). Genes: pyrF (HRUBRA_02069, A0A095WXG4)
  orotidine 5'-phosphate + H(+) = UMP + CO2 [RHEA:11596]

Not placed at a step:
Other members. Genes: HRUBRA_02442 (A0A095WWI3), HRUBRA_02306 (A0A095WWT6)
